# Protein translocation > nucleus > nuclear pore complex (NPC) > central subcomplex > nucleoporin (NUP35)

Organism: Oryza sativa Japonica Group
Source: MapMan bin assignment (MapMan store resource 541)

Genes assigned to this bin (2):
- LOC4339346 (nuclear pore complex protein NUP35)
- LOC4327063 (nuclear pore complex protein NUP35)

Identifier: 23.5.1.6.5
Parent bin: Protein translocation > nucleus > nuclear pore complex (NPC) > central subcomplex
